Organism: Theobroma cacao
Source: CocoaCyc enzyme list, placed on PMN pathways by enzyme name (computationally predicted pathway/genome database)

Reactions in order:
1. dioxygen + H2O + putrescine => ammonium + hydrogen peroxide + 4-aminobutanal (EC 1.4.3.10)
   enzyme: putrescine oxidase, encoded by Thecc.04G230200
2. 4-aminobutanal <=> 1-pyrroline + H2O (EC 2.6.1.82; spontaneous)
3. 4-aminobutanal + NAD+ + H2O => 4-aminobutanoate + NADH + 2 H+ (EC 1.2.1.19)
   no enzyme is linked to this step in the database
   follows step 1

Genes (1): Thecc.04G230200

The pathway described above is: putrescine degradation IV

Identifier: PWY-2
Pathway class: Putrescine Degradation
Evidence in the reference record: experimental
References: PMID 9681017

Summary (from the reference record of this pathway):
General Backround Polyamines (the most common of which are putrescine, spermidine and spermine), a group of positively charged small molecules present in virtually in all living organisms, have been implicated in many biological processes, including binding to nucleic acids, stabilizing membranes, and stimulating several enzymes [PMID 3157043, 4873311, 1409623, 2185470]. Although polyamines are clearly necessary for optimal cell growth, a surplus of polyamines can cause inhibition of growth and protein synthesis [PMID 8223591], and thus a balance is desired between the production and breakdown of polyamines About This Pathway The unique feature of this pathway is the enzyme catalyzing the first step, a H2O2-generating copper-containing amine oxidase that acts upon putrescine.
